Nutrient uptake > sulfur assimilation > sulfate assimilation > (phospho)adenosine phosphosulfate reductase (APR)
Tarenaya hassleriana, MapMan bin assignment (PLAZA 5.0)

Identifier: 25.2.1.3
Parent bin: Nutrient uptake > sulfur assimilation > sulfate assimilation

Genes assigned to this bin (3):
- THA.LOC104818752
- THA.LOC104809496
- THA.LOC104806307
